D-gluconate degradation in Raphidocelis subcapitata

Class: Carbohydrate acid metabolism. Proteins placed by automatic annotation (unreviewed entries).

Member: gluconokinase (EC 2.7.1.12). Genes: Rsub_04929 (A0A2V0NW09)
  D-gluconate + ATP = 6-phospho-D-gluconate + ADP + H(+) [RHEA:19433]
